Cell cycle organisation > germline development > male germ cell division > transcription factor (DUO1)
Lactuca sativa, MapMan bin assignment (PLAZA 5.0)

Identifier: 13.7.1.1
Parent bin: Cell cycle organisation > germline development > male germ cell division

Genes assigned to this bin (1):
- Lsat_1_v5_gn_4_46760
